A KEGG organism pathway
Organism: Providencia stuartii MRSN 2154 (Prokaryotes > Bacteria > Enterobacteria > Providencia)
The steps and any description are KEGG's general ones. This genome's genes are matched to them by orthology.

Genes:
* S70_09740: YspD [K13287]
* S70_09760: putative type III secretion system effector protein [K13285]
* S70_12925: inositol phosphate phosphatase SopB [K13085; EC 3.1.3.78]

This pathway is Bacterial invasion of epithelial cells - Providencia stuartii MRSN 2154.
KEGG pathway psi05100
Class: Human Diseases > Infectious disease: bacterial
